Pathway: Protein processing in endoplasmic reticulum - Diabrotica virgifera virgifera (western corn rootworm)
KEGG pathway dvv04141
Organism: Diabrotica virgifera virgifera (western corn rootworm) (Eukaryotes > Animals > Insects > Coleoptera)
Projected from a reference pathway through KEGG orthologs, so not all of it need apply to this organism.
Class: Genetic Information Processing > Folding, sorting and degradation

Interactions and regulation (reference wiring, genes placed by orthology)
126884328 [SEC13]/114331875 [SEC31] binds Sec23/Sec24AB/126892880 [SEC24] and Sar1.
114324341 [PREB] activates Sar1.
Ero1L activates CaBP1 group (CaBP1, wbl, prtp, 114326271 [PDIA1], 126889682 [PDIA1], 114349484 [PDIA6], 126893469 [PDIA6]).
114345313 [BCAP31] binds the complex of l(1)G0320 group (l(1)G0320, SsRbeta, 114335313 [SSR3], 114326840 [SSR4], 114334293 [SSR4]) + Sec61alpha/Sec61beta/114333877 [SEC61G].
Gint3 group (Gint3, 114326971 [UBXN1_4], 114334265 [UBXN1_4], 114349378 [NSFL1C]) binds TER94.
Npl4 binds TER94.
PEK activates eIF2alpha by phosphorylation.
eIF2alpha activates crc.
wfs1 inhibits Atf6.
Ire1 activates Xbp1.
Ask1 activates 126886823 [MAP2K7].
126886823 [MAP2K7] activates bsk.

Genes
Sec61alpha (114329921): protein transport protein Sec61 subunit alpha [K10956]
Sec61beta (126891638): protein transport protein Sec61 subunit beta [K09481]
114333877: protein transport protein Sec61 subunit gamma [K07342]
Trp1 (114339306): translocation protein SEC62 [K12275]
Sec63 (114329226): translocation protein SEC63 homolog [K09540]
114340472: dolichyl-diphosphooligosaccharide--protein glycosyltransferase subunit 1 [K12666]
126890518: dolichyl-diphosphooligosaccharide--protein glycosyltransferase subunit 1-like [K12666]
Dad1 (114335834): dolichyl-diphosphooligosaccharide--protein glycosyltransferase subunit DAD1 [K12668]
Ost48 (114335270): dolichyl-diphosphooligosaccharide--protein glycosyltransferase 48 kDa subunit isoform X1 [K12670]
Stt3A (114326994): dolichyl-diphosphooligosaccharide--protein glycosyltransferase subunit STT3A [K07151; EC 2.4.99.18]
Stt3B (114330878): dolichyl-diphosphooligosaccharide--protein glycosyltransferase subunit STT3B [K07151; EC 2.4.99.18]
Ostgamma (114327149): tumor suppressor candidate 3 [K19478]
114331159: oligosaccharyltransferase complex subunit ostc-A [K26501]
kud (126892337): transmembrane protein 258 [K26502]
114334550: protein KRTCAP2 homolog [K28202]
126885221: uncharacterized protein LOC126885221 [K01228; EC 3.2.1.106]
126883907: ribosome-binding protein 1-like isoform X1 [K14000]
Sil1 (114326973): nucleotide exchange factor Sil1 [K14001]
114324890: hypoxia up-regulated protein 1 [K09486]
Hsc70-3 (114344706): endoplasmic reticulum chaperone BiP [K09490; EC 5.6.1.10]
shv (114325965): dnaJ homolog shv [K09517]
114324408: dnaJ homolog subfamily C member 1 [K09521]
P58IPK (114327567): dnaJ homolog subfamily C member 3 [K09523]
114327227: dnaJ homolog subfamily C member 10-like [K09530; EC 1.8.4.-]
Gp93 (114331369): endoplasmin [K09487]
114327813: neutral alpha-glucosidase C [K05546; EC 3.2.1.207]
114329117: neutral alpha-glucosidase C-like [K05546; EC 3.2.1.207]
114337325: neutral alpha-glucosidase AB [K05546; EC 3.2.1.207]
114337781: neutral alpha-glucosidase AB [K05546; EC 3.2.1.207]
GCS2beta (114332362): glucosidase 2 subunit beta [K08288]
114328091: calnexin [K08054]
126893167: protein disulfide-isomerase A3 [K08056; EC 5.3.4.1]
114331367: calreticulin [K08057]
126883295: mannosyl-oligosaccharide 1,2-alpha-mannosidase IA-like isoform X1 [K01230; EC 3.2.1.113]
alpha-Man-Ib (114329217): endoplasmic reticulum mannosyl-oligosaccharide 1,2-alpha-mannosidase isoform X1 [K23741; EC 3.2.1.209]
114334620: vesicular integral-membrane protein VIP36 [K10082]
114349457: protein ERGIC-53 [K10080]
114324341: prolactin regulatory element-binding protein [K14003]
Sar1 (114344341): GTP-binding protein SAR1a [K07953; EC 3.6.5.-]
126884328: protein SEC13 homolog [K14004]
114331875: protein transport protein Sec31A isoform X1 [K14005]
Sec23 (126880427): protein transport protein Sec23A [K14006]
Sec24AB (114326568): protein transport protein Sec24A [K14007]
126892880: protein transport protein Sec24C [K14007]
114327092: UDP-glucose:glycoprotein glucosyltransferase [K11718; EC 2.4.1.-]
Edem1 (114326956): ER degradation-enhancing alpha-mannosidase-like protein 2 [K10085]
Edem2 (114339713): ER degradation-enhancing alpha-mannosidase-like protein 3 [K10086]
114326271: protein disulfide-isomerase-like [K09580; EC 5.3.4.1]
126889682: protein disulfide-isomerase-like [K09580; EC 5.3.4.1]
114349484: protein disulfide-isomerase A6 homolog [K09584; EC 5.3.4.1]
CaBP1 (126893468): protein disulfide-isomerase A6 homolog isoform X1 [K09584; EC 5.3.4.1]
126893469: protein disulfide-isomerase A6 homolog isoform X1 [K09584; EC 5.3.4.1]
wbl (126881878): protein windbeutel [K09586]
prtp (114332372): thioredoxin domain-containing protein 5 homolog [K13984; EC 5.3.4.1]
Ero1L (114335823): ero1-like protein isoform X1 [K10950; EC 1.8.4.-]
126880125: endoplasmic reticulum lectin 1 [K14008]
l(1)G0320 (114327968): translocon-associated protein subunit alpha [K13249]
SsRbeta (114330787): translocon-associated protein subunit beta [K13250]
114335313: translocon-associated protein subunit gamma [K13251]
114326840: translocon-associated protein subunit delta-like [K04571]
114334293: translocon-associated protein subunit delta [K04571]
114345313: B-cell receptor-associated protein 31 [K14009]
TRAM (114328160): translocating chain-associated membrane protein 1 isoform X1 [K14010]
126882978: derlin-1 [K11519]
114349402: derlin-2 [K13989]
114326971: UBX domain-containing protein 1-B [K24348]
114334265: UBX domain-containing protein 4 [K24348]
Gint3 (114328914): UBX domain-containing protein 6 [K14011]
114349378: NSFL1 cofactor p47-like isoform X1 [K14012]
TER94 (114331583): transitional endoplasmic reticulum ATPase TER94 [K13525]
Npl4 (114329631): nuclear protein localization protein 4 homolog [K14015]
114324396: heat shock 70 kDa protein [K03283]
Hsc70-2 (114325093): heat shock 70 kDa protein cognate 2 [K03283]
114325601: heat shock protein 70 A2 [K03283]
114325602: heat shock protein 70 A1-like [K03283]
114325605: heat shock protein 68-like [K03283]
114325607: heat shock protein 70 A1-like [K03283]
114325608: heat shock protein 70 A1-like [K03283]
114325611: heat shock protein 68-like [K03283]
Hsc70-4 (114328984): heat shock 70 kDa protein cognate 4 [K03283]
114329360: heat shock protein 70 A1-like [K03283]
114330050: heat shock 70 kDa protein-like [K03283]
114340208: heat shock 70 kDa protein-like [K03283]
114344036: heat shock protein 68-like [K03283]
126892739: heat shock 70 kDa protein-like [K03283]
Droj2 (126878791): dnaJ homolog subfamily A member 1 [K09502]
114327993: dnaJ homolog subfamily A member 2 [K09503]
126892017: dnaJ homolog subfamily B member 12 [K09518]
114325294: dnaJ homolog subfamily C member 5 isoform X1 [K09525]
Hsp83 (114332956): heat shock protein 83 [K04079]
Hsc70Cb (114329216): heat shock 70 kDa protein 4 isoform X1 [K09485]
126879236: BAG family molecular chaperone regulator 2 isoform X1 [K09556]
114347351: hsp70-binding protein 1 [K09562]
114327845: alpha-crystallin B chain [K09542]
114327890: alpha-crystallin B chain [K09542]
114327901: protein lethal(2)essential for life-like [K09542]
114328036: alpha-crystallin A chain-like [K09542]
114328047: protein lethal(2)essential for life-like [K09542]
114328056: alpha-crystallin A chain-like [K09542]
114328064: protein lethal(2)essential for life-like [K09542]
126879638: alpha-crystallin B chain-like [K09542]
126889697: protein lethal(2)essential for life-like isoform X1 [K09542]
126890294: heat shock protein 27-like [K09542]
126886714: ubiquitin thioesterase OTU1 [K13719; EC 3.1.2.-]
Plap (126888784): phospholipase A-2-activating protein [K14018]
Rad23 (114328298): UV excision repair protein RAD23 homolog B [K10839]
114334753: ubiquilin-1-like isoform X1 [K04523]
114340241: ubiquilin-1 [K04523]
114333829: peptide-N(4)-(N-acetyl-beta- glucosaminyl)asparagine amidase isoform X1 [K01456; EC 3.5.1.52]
126889825: ataxin-3-like isoform X1 [K11863; EC 3.4.22.-]
Ube4B (114329743): ubiquitin conjugation factor E4 B [K10597; EC 2.3.2.27]
PEK (126878682): eukaryotic translation initiation factor 2-alpha kinase [K08860; EC 2.7.11.1]
eIF2alpha (114332833): eukaryotic translation initiation factor 2 subunit 1 [K03237]
crc (114334221): activating transcription factor of chaperone [K04374]
Atf6 (114332109): cyclic AMP-dependent transcription factor ATF-6 beta [K09054]
wfs1 (114330396): wolframin [K14020]
S1P (114327673): membrane-bound transcription factor site-1 protease isoform X1 [K08653; EC 3.4.21.112]
S2P (114328672): membrane-bound transcription factor site-2 protease [K07765; EC 3.4.24.85]
Xbp1 (126882368): LOW QUALITY PROTEIN: uncharacterized protein LOC126882368 [K09027]
Ire1 (114327135): serine/threonine-protein kinase/endoribonuclease IRE1 [K08852; EC 2.7.11.1, 3.1.26.-]
Ask1 (114325202): mitogen-activated protein kinase kinase kinase 15 isoform X1 [K04426; EC 2.7.11.25]
126886823: dual specificity mitogen-activated protein kinase kinase 7-like isoform X1 [K04431; EC 2.7.12.2]
bsk (114332949): stress-activated protein kinase JNK isoform X1 [K04440; EC 2.7.11.24]
126879650: E3 ubiquitin-protein ligase MARCHF6 [K10661; EC 2.3.2.27]
114328157: ubiquitin-conjugating enzyme E2 J1 [K10578; EC 2.3.2.23]
126882280: ubiquitin-conjugating enzyme E2 G1 isoform X1 [K10575; EC 2.3.2.23]
Ubc7 (126889375): ubiquitin-conjugating enzyme E2 G2 [K04555; EC 2.3.2.23]
sip3 (114330698): E3 ubiquitin-protein ligase synoviolin A [K10601; EC 2.3.2.27]
114327490: E3 ubiquitin-protein ligase RNF185 [K10666; EC 2.3.2.27]
Hrd3 (126880410): protein sel-1 homolog 1 isoform X1 [K14026]
114331575: E3 ubiquitin-protein ligase AMFR [K10636; EC 2.3.2.36]
STUB1 (114337536): E3 ubiquitin-protein ligase CHIP [K09561; EC 2.3.2.27]
eff (114334385): ubiquitin-conjugating enzyme E2-17 kDa [K06689; EC 2.3.2.23]
park (126883169): E3 ubiquitin-protein ligase parkin [K04556; EC 2.3.2.31]
Roc1a (114329733): RING-box protein 1A [K03868; EC 2.3.2.32]
114333632: cullin-1 isoform X1 [K03347]
114328538: S-phase kinase-associated protein 1 [K03094]
114347974: F-box only protein 6 [K10100]
